MapMan bin: Protein homeostasis > proteolysis > serine-type peptidase activities > S54-class protease (RBL))
Species: Spirodela polyrhiza
Database: MapMan bin assignment (PLAZA 5.0)
Identifier: 19.4.2.6
Parent bin: Protein homeostasis > proteolysis > serine-type peptidase activities

Genes assigned to this bin (12):
Spipo16G0056600, Spipo17G0017000, Spipo1G0098900, Spipo1G0099000, Spipo21G0002200, Spipo23G0016100, Spipo2G0084000, Spipo3G0081200, Spipo6G0024300, Spipo6G0052900, Spipo8G0043000, Spipo9G0006800
